Organism: Mus musculus (translated from human by orthology)
Evidence: text mining, prediction, high-throughput screens or automatic expansion of pathway diagrams; not curated as such by hand

Text-mined or predicted regulation:
1. Fos (Protein c-Fos) regulates transcription of [this gene product] [ENCODE-proximal, PAZAR, DoRothEA confidence D; PMID 20139302]
2. Transcription factors without a cited paper, each regulates transcription of [this gene product]: Cebpz, Irf3, Sp2 [ReMap, DoRothEA confidence D]; Ctcf, Egr1, Mitf [PAZAR, DoRothEA confidence D]; Myc [RegNetwork, TRED, DoRothEA confidence D]; Nfya, Nfyb, Sp1 [ENCODE-proximal]

Target: Rab3a
Identifier: P63011
Protein name: Ras-related protein Rab-3A